A KEGG organism pathway
Organism: Rickettsia parkeri (Prokaryotes > Bacteria > Alphaproteobacteria > Rickettsia)
The steps and any description are KEGG's general ones. This genome's genes are matched to them by orthology.

[Genes]
- MC1_03895: single-stranded-DNA-specific exonuclease RecJ [K07462; EC 3.1.-.-]
- MC1_07150: single-stranded DNA-binding protein [K03111]
- recF (MC1_00230): recombination protein F [K03629]
- recO (MC1_04575): DNA repair protein RecO [K03584]
- recR (MC1_03440): recombination protein RecR [K06187]
- recA (MC1_06555): recombinase A [K03553]
- ruvA (MC1_03005): Holliday junction DNA helicase RuvA [K03550]
- ruvB (MC1_03015): Holliday junction DNA helicase RuvB [K03551; EC 5.6.2.4]
- ruvC (MC1_00900): Holliday junction resolvase [K01159; EC 3.1.21.10]
- MC1_05050: ATP-dependent DNA helicase RecG [K03655; EC 5.6.2.4]
- dnaE (MC1_06690): DNA polymerase III subunit alpha [K02337; EC 2.7.7.7]
- MC1_03290: DNA polymerase III subunit beta [K02338; EC 2.7.7.7]
- MC1_07370: DNA polymerase III subunits gamma and tau [K02343; EC 2.7.7.7]
- holA (MC1_01350): DNA polymerase III subunit delta [K02340; EC 2.7.7.7]
- MC1_01190: DNA polymerase III subunit delta' [K02341; EC 2.7.7.7]
- MC1_06210: DNA polymerase III subunit epsilon [K02342; EC 2.7.7.7]
- MC1_07450: DNA polymerase III subunit chi [K02339; EC 2.7.7.7]
- MC1_04500: primosome assembly protein PriA [K04066; EC 5.6.2.4]

This pathway is Homologous recombination - Rickettsia parkeri.
KEGG pathway rpp03440
Class: Genetic Information Processing > Replication and repair
